One subsystem of EMBL GEMs Mycobacterium fragae DSM 45731, a genome-scale metabolic model of Mycobacterium fragae DSM 45731: 11 reactions and 10 genes.
The model file names no subsystems; reactions are grouped by the subsystem or pathway that their identifiers have in BiGG, VMH, KEGG or MetaCyc, so a group may be only a fragment of its pathway.

reaction | equation | compartment | EC | gene rule | PMID
Agmatine deaminase | Agmatine + H2O -> H+ + Ammonium + N-Carbamoylputrescine | cytosol | 3.5.3.12 | - | -
N-carbamoylputrescine amidohydrolase | 2 H+ + 2 H2O + N-Carbamoylputrescine -> Bicarbonate + Ammonium + Putrescine | cytosol | - | - | -
Cyanate aminohydrolase | Cyanate + 3 H+ + Bicarbonate -> 2 CO2 + Ammonium | cytosol | 4.2.1.104 | WP_085197369.1 | -
Allantoinase | Allantoin + H2O -> Allantoate + H+ | cytosol | 3.5.2.5 | WP_085193357.1 or WP_085197730.1 | -
Carboxylic acid dissociation | CO2 + H2O <-> Carbonic acid | cytosol | - | WP_085196023.1 or WP_085199015.1 | -
Nitric oxide dioxygenase | Nicotinamide adenine dinucleotide - reduced + 2 Nitric oxide + 2 O2 -> H+ + Nicotinamide adenine dinucleotide + 2 Nitrate | cytosol | 1.14.12.17 | WP_085198879.1 | -
Ferredoxin-nitrate reductase | 2 H+ + Nitrate + 2 Reduced ferredoxin -> H2O + Nitrite + 2 Oxidized ferredoxin | cytosol | 1.7.7.2 | WP_085198017.1 | -
Nitrite reductase (NADH) | 4 H+ + 3 Nicotinamide adenine dinucleotide - reduced + Nitrite -> H2O + 3 Nicotinamide adenine dinucleotide + Ammonium hydroxide | cytosol | - | WP_085199078.1 and WP_085199079.1 and WP_085199626.1 | -
Nitrite reductase (NADPH) | 4 H+ + 3 Nicotinamide adenine dinucleotide phosphate - reduced + Nitrite -> H2O + 3 Nicotinamide adenine dinucleotide phosphate + Ammonium hydroxide | cytosol | 1.7.1.4 | WP_085199078.1 and WP_085199079.1 and WP_085199626.1 | -
Nitric oxide dioxygenase | Nicotinamide adenine dinucleotide phosphate - reduced + 2 Nitric oxide + 2 O2 -> H+ + Nicotinamide adenine dinucleotide phosphate + 2 Nitrate | cytosol | 1.14.12.17 | WP_085198879.1 | -
Ureidoglycolate hydrolase | 2 H+ + H2O + (-)-Ureidoglycolate -> CO2 + Glyoxylate + 2 Ammonium | cytosol | 3.5.3.19 | - | -

Genes: WP_085193357.1, WP_085197730.1, WP_085197369.1, WP_085196023.1, WP_085199015.1, WP_085198017.1, WP_085198879.1, WP_085199078.1, WP_085199079.1, WP_085199626.1

Subsystem: Nitrogen metabolism